Aminoacyl-tRNA biosynthesis - Grimontia kaedaensis
KEGG pathway gkd00970
Organism: Grimontia kaedaensis (Prokaryotes > Bacteria > other Gammaproteobacteria > Grimontia)
The steps and any description are KEGG's general ones. This genome's genes are matched to them by orthology.
Class: Genetic Information Processing > Translation

Reactions
L-Tyrosine => L-Tyrosyl-tRNA(Tyr). ATP + L-Tyrosine + tRNA(Tyr) <=> AMP + Diphosphate + L-Tyrosyl-tRNA(Tyr) (R02918, EC 6.1.1.1). Catalysed by tyrosyl-tRNA synthetase: tyrS (K6Q96_14385).
L-Alanine => L-Alanyl-tRNA. ATP + L-Alanine + tRNA(Ala) <=> AMP + Diphosphate + L-Alanyl-tRNA (R03038, EC 6.1.1.7). Catalysed by alanyl-tRNA synthetase: alaS (K6Q96_02675).
L-Arginine => L-Arginyl-tRNA(Arg). ATP + L-Arginine + tRNA(Arg) <=> AMP + Diphosphate + L-Arginyl-tRNA(Arg) (R03646, EC 6.1.1.19). Catalysed by arginyl-tRNA synthetase: argS (K6Q96_05035).
L-Asparagine => L-Asparaginyl-tRNA(Asn). ATP + L-Asparagine + tRNA(Asn) <=> AMP + Diphosphate + L-Asparaginyl-tRNA(Asn) (R03648, EC 6.1.1.22). Catalysed by asparaginyl-tRNA synthetase: asnS (K6Q96_07190).
L-Cysteine => L-Cysteinyl-tRNA(Cys). ATP + L-Cysteine + tRNA(Cys) <=> AMP + Diphosphate + L-Cysteinyl-tRNA(Cys) (R03650, EC 6.1.1.16). Catalysed by cysteinyl-tRNA synthetase: cysS (K6Q96_05320).
L-Glutamine => Glutaminyl-tRNA. ATP + L-Glutamine + tRNA(Gln) <=> AMP + Diphosphate + Glutaminyl-tRNA (R03652, EC 6.1.1.18). Catalysed by glutaminyl-tRNA synthetase: glnS (K6Q96_04890).
Glycine => Glycyl-tRNA(Gly). ATP + Glycine + tRNA(Gly) <=> AMP + Diphosphate + Glycyl-tRNA(Gly) (R03654, EC 6.1.1.14). Catalysed by glycyl-tRNA synthetase alpha chain: glyQ (K6Q96_00040); glycyl-tRNA synthetase beta chain: glyS (K6Q96_00035).
L-Histidine => L-Histidyl-tRNA(His). ATP + L-Histidine + tRNA(His) <=> AMP + Diphosphate + L-Histidyl-tRNA(His) (R03655, EC 6.1.1.21). Catalysed by histidyl-tRNA synthetase: hisS (K6Q96_13485).
L-Isoleucine => L-Isoleucyl-tRNA(Ile). ATP + L-Isoleucine + tRNA(Ile) <=> AMP + Diphosphate + L-Isoleucyl-tRNA(Ile) (R03656, EC 6.1.1.5). Catalysed by isoleucyl-tRNA synthetase: ileS (K6Q96_14090).
L-Leucine => L-Leucyl-tRNA. ATP + L-Leucine + tRNA(Leu) <=> AMP + Diphosphate + L-Leucyl-tRNA (R03657, EC 6.1.1.4). Catalysed by leucyl-tRNA synthetase: leuS (K6Q96_13100).
L-Lysine => L-Lysyl-tRNA. ATP + L-Lysine + tRNA(Lys) <=> AMP + Diphosphate + L-Lysyl-tRNA (R03658, EC 6.1.1.6). Catalysed by lysyl-tRNA synthetase, class II: lysS (K6Q96_14195).
L-Methionine => L-Methionyl-tRNA. ATP + L-Methionine + tRNA(Met) <=> AMP + Diphosphate + L-Methionyl-tRNA (R03659, EC 6.1.1.10). Catalysed by methionyl-tRNA synthetase: metG (K6Q96_11685).
L-Methionyl-tRNA + 10-Formyltetrahydrofolate <=> Tetrahydrofolate + N-Formylmethionyl-tRNA (R03940, EC 2.1.2.9). Catalysed by methionyl-tRNA formyltransferase: fmt (K6Q96_16660).
L-Phenylalanine => L-Phenylalanyl-tRNA(Phe). ATP + L-Phenylalanine + tRNA(Phe) <=> AMP + Diphosphate + L-Phenylalanyl-tRNA(Phe) (R03660, EC 6.1.1.20). Catalysed by phenylalanyl-tRNA synthetase alpha chain: pheS (K6Q96_08235); phenylalanyl-tRNA synthetase beta chain: pheT (K6Q96_08240).
L-Proline => L-Prolyl-tRNA(Pro). ATP + L-Proline + tRNA(Pro) <=> AMP + Diphosphate + L-Prolyl-tRNA(Pro) (R03661, EC 6.1.1.15). Catalysed by prolyl-tRNA synthetase: K6Q96_03470.
L-Serine => L-Seryl-tRNA(Ser). ATP + L-Serine + tRNA(Ser) <=> AMP + Diphosphate + L-Seryl-tRNA(Ser) (R03662, EC 6.1.1.11). Catalysed by seryl-tRNA synthetase: serS (K6Q96_11700).
L-Threonine => L-Threonyl-tRNA(Thr). ATP + L-Threonine + tRNA(Thr) <=> AMP + Diphosphate + L-Threonyl-tRNA(Thr) (R03663, EC 6.1.1.3). Catalysed by threonyl-tRNA synthetase: thrS (K6Q96_08210).
L-Tryptophan => L-Tryptophanyl-tRNA(Trp). ATP + L-Tryptophan + tRNA(Trp) <=> AMP + Diphosphate + L-Tryptophanyl-tRNA(Trp) (R03664, EC 6.1.1.2). Catalysed by tryptophanyl-tRNA synthetase: trpS (K6Q96_01040).
L-Valine => L-Valyl-tRNA(Val). ATP + L-Valine + tRNA(Val) <=> AMP + Diphosphate + L-Valyl-tRNA(Val) (R03665, EC 6.1.1.9). Catalysed by valyl-tRNA synthetase: K6Q96_14555.
L-Aspartate => L-Aspartyl-tRNA(Asp). tRNA(Asp) + L-Aspartate + ATP <=> L-Aspartyl-tRNA(Asp) + Diphosphate + AMP (R05577, EC 6.1.1.12). Catalysed by aspartyl-tRNA synthetase: aspS (K6Q96_05570).
L-Glutamate => L-Glutamyl-tRNA(Glu). tRNA(Glu) + L-Glutamate + ATP <=> L-Glutamyl-tRNA(Glu) + Diphosphate + AMP (R05578, EC 6.1.1.17). Catalysed by glutamyl-tRNA synthetase: gltX (K6Q96_03820).
L-Serine => L-Seryl-tRNA(Sec). ATP + L-Serine + tRNA(Sec) <=> AMP + Diphosphate + L-Seryl-tRNA(Sec) (R08218, EC 6.1.1.11). Catalysed by seryl-tRNA synthetase: serS.

Other genes on the map
K6Q96_00115: tRNA-Ala [K14218]
K6Q96_02890: tRNA-Ala [K14218]
K6Q96_16075: tRNA-Ala [K14218]
K6Q96_16585: tRNA-Ala [K14218]
K6Q96_00185: tRNA-Arg [K14219]
K6Q96_02690: tRNA-Arg [K14219]
K6Q96_02695: tRNA-Arg [K14219]
K6Q96_02705: tRNA-Arg [K14219]
K6Q96_02710: tRNA-Arg [K14219]
K6Q96_02715: tRNA-Arg [K14219]
K6Q96_03830: tRNA-Arg [K14219]
K6Q96_04635: tRNA-Arg [K14219]
K6Q96_16800: tRNA-Arg [K14219]
K6Q96_02260: tRNA-Asn [K14220]
K6Q96_11920: tRNA-Asn [K14220]
K6Q96_11925: tRNA-Asn [K14220]
K6Q96_11930: tRNA-Asn [K14220]
K6Q96_18600: tRNA-Asn [K14220]
K6Q96_00130: tRNA-Asp [K14221]
K6Q96_02905: tRNA-Asp [K14221]
K6Q96_03515: tRNA-Asp [K14221]
K6Q96_10750: tRNA-Asp [K14221]
K6Q96_16570: tRNA-Asp [K14221]
K6Q96_09655: tRNA-Cys [K14222]
K6Q96_11120: tRNA-Cys [K14222]
K6Q96_11320: tRNA-Cys [K14222]
K6Q96_13030: tRNA-Gln [K14223]
K6Q96_13050: tRNA-Gln [K14223]
K6Q96_16790: tRNA-Gln [K14223]
K6Q96_16805: tRNA-Gln [K14223]
K6Q96_00100: tRNA-Glu [K14224]
K6Q96_01395: tRNA-Glu [K14224]
K6Q96_03095: tRNA-Glu [K14224]
K6Q96_03490: tRNA-Glu [K14224]
K6Q96_15660: tRNA-Glu [K14224]
K6Q96_16055: tRNA-Glu [K14224]
K6Q96_11095: tRNA-Gly [K14225]
K6Q96_11105: tRNA-Gly [K14225]
K6Q96_11115: tRNA-Gly [K14225]
K6Q96_11305: tRNA-Gly [K14225]
K6Q96_11315: tRNA-Gly [K14225]
K6Q96_15545: tRNA-Gly [K14225]
K6Q96_15550: tRNA-Gly [K14225]
K6Q96_15555: tRNA-Gly [K14225]
K6Q96_15560: tRNA-Gly [K14225]
K6Q96_15565: tRNA-Gly [K14225]
K6Q96_16000: tRNA-Gly [K14225]
K6Q96_00190: tRNA-His [K14226]
K6Q96_00200: tRNA-His [K14226]
K6Q96_02885: tRNA-Ile [K14227]
K6Q96_16080: tRNA-Ile [K14227]
K6Q96_16590: tRNA-Ile [K14227]
K6Q96_11300: tRNA-Leu [K14228]
K6Q96_13025: tRNA-Leu [K14228]
K6Q96_13040: tRNA-Leu [K14228]
K6Q96_13045: tRNA-Leu [K14228]
K6Q96_14005: tRNA-Leu [K14228]
K6Q96_14525: tRNA-Leu [K14228]
K6Q96_16775: tRNA-Leu [K14228]
K6Q96_16780: tRNA-Leu [K14228]
K6Q96_16795: tRNA-Leu [K14228]
K6Q96_00105: tRNA-Lys [K14229]
K6Q96_01400: tRNA-Lys [K14229]
K6Q96_03100: tRNA-Lys [K14229]
K6Q96_03495: tRNA-Lys [K14229]
K6Q96_11090: tRNA-Met [K14230]
K6Q96_11100: tRNA-Met [K14230]
K6Q96_11110: tRNA-Met [K14230]
K6Q96_11310: tRNA-Met [K14230]
K6Q96_13020: tRNA-Met [K14230]
K6Q96_13035: tRNA-Met [K14230]
K6Q96_14000: tRNA-Met [K14230]
K6Q96_14765: tRNA-Ile [K14230]
K6Q96_16785: tRNA-Met [K14230]
K6Q96_02195: tRNA-Phe [K14231]
K6Q96_02265: tRNA-Phe [K14231]
K6Q96_02275: tRNA-Phe [K14231]
K6Q96_00195: tRNA-Pro [K14232]
K6Q96_00205: tRNA-Pro [K14232]
K6Q96_12090: tRNA-Pro [K14232]
K6Q96_12905: tRNA-Pro [K14232]
K6Q96_12910: tRNA-Pro [K14232]
K6Q96_12915: tRNA-Pro [K14232]
K6Q96_02685: tRNA-Ser [K14233]
K6Q96_02700: tRNA-Ser [K14233]
K6Q96_05410: tRNA-Ser [K14233]
K6Q96_05715: tRNA-Ser [K14233]
K6Q96_10425: tRNA-Ser [K14233]
K6Q96_10720: tRNA-Ser [K14233]
K6Q96_10755: tRNA-Ser [K14233]
K6Q96_11055: tRNA-Ser [K14233]
K6Q96_01420: tRNA-Thr [K14234]
K6Q96_02190: tRNA-Thr [K14234]
K6Q96_02270: tRNA-Thr [K14234]
K6Q96_15995: tRNA-Thr [K14234]
K6Q96_16010: tRNA-Thr [K14234]
K6Q96_03520: tRNA-Trp [K14235]
K6Q96_16565: tRNA-Trp [K14235]
K6Q96_12565: tRNA-Tyr [K14236]
K6Q96_12570: tRNA-Tyr [K14236]
K6Q96_12575: tRNA-Tyr [K14236]
K6Q96_12580: tRNA-Tyr [K14236]
K6Q96_16005: tRNA-Tyr [K14236]
K6Q96_00110: tRNA-Val [K14237]
K6Q96_01405: tRNA-Val [K14237]
K6Q96_03105: tRNA-Val [K14237]
K6Q96_03500: tRNA-Val [K14237]
K6Q96_08090: tRNA-Val [K14237]
K6Q96_08095: tRNA-Val [K14237]
K6Q96_08100: tRNA-Val [K14237]
K6Q96_08105: tRNA-Val [K14237]

Compounds on the reference map, across all species
L-Glutamate; Glycine; L-Alanine; L-Lysine; L-Aspartate; L-Arginine; L-Glutamine; L-Serine; L-Methionine; L-Tryptophan; L-Phenylalanine; L-Tyrosine; L-Cysteine; Tetrahydrofolate; L-Leucine; L-Histidine; L-Proline; L-Asparagine; L-Valine; L-Threonine; 10-Formyltetrahydrofolate; L-Isoleucine; L-Alanyl-tRNA; O-Phospho-L-serine; L-Lysyl-tRNA; L-Leucyl-tRNA; L-Arginyl-tRNA(Arg); Glutaminyl-tRNA; Glycyl-tRNA(Gly); L-Methionyl-tRNA; L-Seryl-tRNA(Ser); L-Valyl-tRNA(Val); L-Prolyl-tRNA(Pro); L-Tyrosyl-tRNA(Tyr); L-Aspartyl-tRNA(Asp); L-Glutamyl-tRNA(Glu); L-Histidyl-tRNA(His); L-Threonyl-tRNA(Thr); L-Cysteinyl-tRNA(Cys); L-Isoleucyl-tRNA(Ile); N-Formylmethionyl-tRNA; L-Asparaginyl-tRNA(Asn); L-Phenylalanyl-tRNA(Phe); L-Tryptophanyl-tRNA(Trp); L-Glutamyl-tRNA(Gln); L-Aspartyl-tRNA(Asn); L-Seryl-tRNA(Sec); L-Selenocysteinyl-tRNA(Sec); L-Pyrrolysine; O-Phosphoseryl-tRNA(Sec); O-Phosphoseryl-tRNA(Cys); L-Pyrrolysyl-tRNA(Pyl)

Related pathways
Alanine, aspartate and glutamate metabolism; Glycine, serine and threonine metabolism; Cysteine and methionine metabolism; Valine, leucine and isoleucine biosynthesis; Lysine biosynthesis; Arginine and proline metabolism; Histidine metabolism; Tryptophan metabolism; Phenylalanine, tyrosine and tryptophan biosynthesis
